Organism: Desulfobaculum bizertense DSM 18034. Proteins placed by automatic annotation (unreviewed entries).

Sub-pathway: 4-methyl-5-(2-phosphoethyl)-thiazole from 5-(2-hydroxyethyl)-4-methylthiazole
Step 1 of 1: hydroxyethylthiazole kinase (EC 2.7.1.50). Genes: thiM (SAMN02745702_01016, A0A1T4VX21)
  5-(2-hydroxyethyl)-4-methylthiazole + ATP = 4-methyl-5-(2-phosphooxyethyl)-thiazole + ADP + H(+) [RHEA:24212]

Sub-pathway: thiamine phosphate from 4-amino-2-methyl-5-diphosphomethylpyrimidine and 4-methyl-5-(2-phosphoethyl)-thiazole
Step 1 of 1: thiamine phosphate synthase (EC 2.5.1.3). Genes: thiE (SAMN02745702_01015, A0A1T4VW33)
  4-methyl-5-(2-phosphooxyethyl)-thiazole + 4-amino-2-methyl-5-(diphosphooxymethyl)pyrimidine + H(+) = thiamine phosphate + diphosphate [RHEA:22328]
  2-(2-carboxy-4-methylthiazol-5-yl)ethyl phosphate + 4-amino-2-methyl-5-(diphosphooxymethyl)pyrimidine + 2 H(+) = thiamine phosphate + CO2 + diphosphate [RHEA:47848]
  2-[(2R,5Z)-2-carboxy-4-methylthiazol-5(2H)-ylidene]ethyl phosphate + 4-amino-2-methyl-5-(diphosphooxymethyl)pyrimidine + 2 H(+) = thiamine phosphate + CO2 + diphosphate [RHEA:47844]
Step 1 of 1: thiamine phosphate synthase (EC 2.5.1.3). Genes: thiE (SAMN02745702_00158, A0A1T4VF77)
  2-[(2R,5Z)-2-carboxy-4-methylthiazol-5(2H)-ylidene]ethyl phosphate + 4-amino-2-methyl-5-(diphosphooxymethyl)pyrimidine + 2 H(+) = thiamine phosphate + CO2 + diphosphate [RHEA:47844]
  4-methyl-5-(2-phosphooxyethyl)-thiazole + 4-amino-2-methyl-5-(diphosphooxymethyl)pyrimidine + H(+) = thiamine phosphate + diphosphate [RHEA:22328]
  2-(2-carboxy-4-methylthiazol-5-yl)ethyl phosphate + 4-amino-2-methyl-5-(diphosphooxymethyl)pyrimidine + 2 H(+) = thiamine phosphate + CO2 + diphosphate [RHEA:47848]

Sub-pathway: thiamine diphosphate from thiamine phosphate
Step 1 of 1: thiamine-phosphate kinase (EC 2.7.4.16). Genes: thiL (SAMN02745702_00122, A0A1T4VEI3)
  thiamine phosphate + ATP = thiamine diphosphate + ADP [RHEA:15913]

Not placed at a step:
Member: phosphomethylpyrimidine synthase (EC 4.1.99.17). Genes: thiC (SAMN02745702_00157, A0A1T4VG70)
  5-amino-1-(5-phospho-beta-D-ribosyl)imidazole + S-adenosyl-L-methionine = 4-amino-2-methyl-5-(phosphooxymethyl)pyrimidine + CO + 5'-deoxyadenosine + formate + L-methionine + 3 H(+) [RHEA:24840]
Member: thiazole synthase (EC 2.8.1.10). Genes: thiG (SAMN02745702_00161, A0A1T4VF07)
  [ThiS sulfur-carrier protein]-C-terminal-Gly-aminoethanethioate + 2-iminoacetate + 1-deoxy-D-xylulose 5-phosphate = [ThiS sulfur-carrier protein]-C-terminal Gly-Gly + 2-[(2R,5Z)-2-carboxy-4-methylthiazol-5(2H)-ylidene]ethyl phosphate + 2 H2O + H(+) [RHEA:26297]
Other members. Genes: SAMN02745702_01706 (A0A1T4W6T2)

Pathway: thiamine diphosphate biosynthesis (cofactor biosynthesis) in Desulfobaculum bizertense DSM 18034.
